One subsystem of Gut microbiome atlas model msp_0737, a genome-scale metabolic model of unclassified Clostridiales Family XIII. Incertae Sedis (metagenomic species pangenome msp_0737): 4 reactions.
The model file names no subsystems; reactions are grouped by the subsystem or pathway that their identifiers have in BiGG, VMH, KEGG or MetaCyc, so a group may be only a fragment of its pathway.

reaction | equation | compartment | EC | gene rule | PMID
L-Glutamate racemase | L-Glutamate <-> D-Glutamate | cytosol | 5.1.1.3 | - | -
UDP-N-acetylmuramoyl-L-alanine:D-glutamate ligase(ADP-forming) | ATP + D-Glutamate + UDP-N-acetylmuramoyl-L-alanine -> ADP + Phosphate + H+ + UDP-N-acetylmuramoyl-L-alanyl-D-glutamate | cytosol | 6.3.2.9 | - | -
D-Glutamine amidohydrolase | H2O + D-Glutamine -> NH3 + D-Glutamate | cytosol | 3.5.1.2, 3.5.1.35, 3.5.1.38 | - | -
UDP-N-acetylmuramate:L-alanine ligase (ADP-forming) | ATP + L-Alanine + UDP-MurNAc -> ADP + Phosphate + H+ + UDP-N-acetylmuramoyl-L-alanine | cytosol | 6.3.2.8 | - | -

Subsystem: D-Glutamine and D-glutamate metabolism